MapMan bin: Lipid metabolism > lipid degradation > fatty acid degradation > glyoxylate cycle > peroxisomal NAD-dependent malate dehydrogenase
Species: Selaginella moellendorffii
Database: MapMan bin assignment (PLAZA 5.0)
Identifier: 5.7.3.6.5
Parent bin: Lipid metabolism > lipid degradation > fatty acid degradation > glyoxylate cycle

Genes assigned to this bin (1):
- SMO117G0319
